Biosynthesis of unsaturated fatty acids - Cajanus cajan (pigeon pea)
KEGG pathway ccaj01040
Organism: Cajanus cajan (pigeon pea) (Eukaryotes > Plants > Eudicots > Pea family)
The steps and any description are KEGG's general ones. This genome's genes are matched to them by orthology.
Class: Metabolism > Lipid metabolism

## beta-Oxidation, peroxisome, VLCFA (module M00861, partly present)
Step 1: (6Z,9Z,12Z,15Z,18Z,21Z)-Tetracosahexaenoyl-CoA => (2E,6Z,9Z,12Z,15Z,18Z,21Z)-Tetracosaheptaenoyl-CoA. (6Z,9Z,12Z,15Z,18Z,21Z)-Tetracosahexaenoyl-CoA + Oxygen <=> (2E,6Z,9Z,12Z,15Z,18Z,21Z)-Tetracosaheptaenoyl-CoA + Hydrogen peroxide (R07934, EC 1.3.3.6). Catalysed by acyl-CoA oxidase: 109800244, 109809855, 109810587, 109813631, ACX4 (109815394), ACX2 (109816357).
Step 2: (2E,6Z,9Z,12Z,15Z,18Z,21Z)-Tetracosaheptaenoyl-CoA => (3R,6Z,9Z,12Z,15Z,18Z,21Z)-3-Hydroxytetracosahexaenoyl-CoA. Reaction R07935. No gene is listed for this step.
Step 3: (3R,6Z,9Z,12Z,15Z,18Z,21Z)-3-Hydroxytetracosahexaenoyl-CoA => (6Z,9Z,12Z,15Z,18Z,21Z)-3-Oxotetracosahexaenoyl-CoA. Reaction R07936. No gene is listed for this step.
Step 4: (6Z,9Z,12Z,15Z,18Z,21Z)-3-Oxotetracosahexaenoyl-CoA => (4Z,7Z,10Z,13Z,16Z,19Z)-Docosahexaenoyl-CoA. (4Z,7Z,10Z,13Z,16Z,19Z)-Docosahexaenoyl-CoA + Acetyl-CoA <=> CoA + (6Z,9Z,12Z,15Z,18Z,21Z)-3-Oxotetracosahexaenoyl-CoA (R07937, EC 2.3.1.16). Catalysed by acetyl-CoA acyltransferase 1: 109800286, 109812354.
Step 5: New starting compound: (6Z,9Z,12Z,15Z,18Z)-Tetracosapentaenoyl-CoA => (2E,6Z,9Z,12Z,15Z,18Z)-Tetracosahexaenoyl-CoA. (6Z,9Z,12Z,15Z,18Z)-Tetracosapentaenoyl-CoA + Oxygen <=> (2E,6Z,9Z,12Z,15Z,18Z)-Tetracosahexaenoyl-CoA + Hydrogen peroxide (R07950, EC 1.3.3.6). Catalysed by acyl-CoA oxidase: 109800244, 109809855, 109810587, 109813631, ACX4, ACX2.
Step 6: (2E,6Z,9Z,12Z,15Z,18Z)-Tetracosahexaenoyl-CoA => (3R,6Z,9Z,12Z,15Z,18Z)-3-Hydroxytetracosapentaenoyl-CoA. Reaction R07951. No gene is listed for this step.
Step 7: (3R,6Z,9Z,12Z,15Z,18Z)-3-Hydroxytetracosapentaenoyl-CoA => (6Z,9Z,12Z,15Z,18Z)-3-Oxotetracosapentaenoyl-CoA. Reaction R07952. No gene is listed for this step.
Step 8: (6Z,9Z,12Z,15Z,18Z)-3-Oxotetracosapentaenoyl-CoA => (4Z,7Z,10Z,13Z,16Z)-Docosapentaenoyl-CoA. (4Z,7Z,10Z,13Z,16Z)-Docosapentaenoyl-CoA + Acetyl-CoA <=> CoA + (6Z,9Z,12Z,15Z,18Z)-3-Oxotetracosapentaenoyl-CoA (R07953, EC 2.3.1.16). Catalysed by acetyl-CoA acyltransferase 1: 109800286, 109812354.

## Further reactions
(4Z,7Z,10Z,13Z,16Z,19Z)-Docosahexaenoyl-CoA => (4Z,7Z,10Z,13Z,16Z,19Z)-Docosahexaenoic acid. (4Z,7Z,10Z,13Z,16Z,19Z)-Docosahexaenoyl-CoA + H2O <=> CoA + (4Z,7Z,10Z,13Z,16Z,19Z)-Docosahexaenoic acid (R08180, EC 3.1.2.2). Catalysed by acyl-coenzyme A thioesterase 1/2/4: 109797737, 109802508.
Palmitoyl-CoA => Hexadecanoic acid. Palmitoyl-CoA + H2O <=> CoA + Hexadecanoic acid (R01274, EC 3.1.2.2). Catalysed by acyl-coenzyme A thioesterase 1/2/4: 109797737, 109802508.
Octadecanoyl-[acyl-carrier protein] => Oleoyl-[acyl-carrier protein]. Octadecanoyl-[acyl-carrier protein] + 2 Reduced ferredoxin + Oxygen + 2 H+ <=> Oleoyl-[acyl-carrier protein] + 2 Oxidized ferredoxin + 2 H2O (R03370, EC 1.14.19.2). Catalysed by acyl-[acyl-carrier protein] desaturase: 109791669, 109801125, 109801153, 109809188, 109814548.
3-Oxostearoyl-CoA + NADPH + H+ => NADP+ + 3-Hydroxyoctadecanoyl-CoA. 3-Oxostearoyl-CoA + NADPH + H+ <=> 3-Hydroxyoctadecanoyl-CoA + NADP+ (R07759, EC 1.1.1.330). Catalysed by 17beta-estradiol 17-dehydrogenase / very-long-chain 3-oxoacyl-CoA reductase: 109790419, 109799655, 109800409.
3-Hydroxyoctadecanoyl-CoA => (2E)-Octadecenoyl-CoA. 3-Hydroxyoctadecanoyl-CoA <=> (2E)-Octadecenoyl-CoA + H2O (R07760, EC 4.2.1.134). Catalysed by very-long-chain (3R)-3-hydroxyacyl-CoA dehydratase: 109798479, 109801425, 109818376.
NADPH + H+ + (2E)-Octadecenoyl-CoA => Stearoyl-CoA. (2E)-Octadecenoyl-CoA + NADPH + H+ <=> Stearoyl-CoA + NADP+ (R07761, EC 1.3.1.93). Catalysed by very-long-chain enoyl-CoA reductase: CER10 (109795557).
Oleoyl-CoA => (9Z)-Octadecenoic acid. Oleoyl-CoA + H2O <=> CoA + (9Z)-Octadecenoic acid (R08176, EC 3.1.2.2). Catalysed by acyl-coenzyme A thioesterase 1/2/4: 109797737, 109802508.
Links Oleoyl-CoA and Linoleoyl-CoA. Oleoyl-CoA + 2 Ferrocytochrome b5 + Oxygen + 2 H+ <=> Linoleoyl-CoA + 2 Ferricytochrome b5 + 2 H2O (R11043, EC 1.14.19.6). Catalysed by omega-6 fatty acid desaturase / acyl-lipid omega-6 desaturase (Delta-12 desaturase): 109794836, 109795239, 109796052, 109796649.
gamma-Linolenoyl-CoA => (6Z,9Z,12Z)-Octadecatrienoic acid. gamma-Linolenoyl-CoA + H2O <=> CoA + (6Z,9Z,12Z)-Octadecatrienoic acid (R08181, EC 3.1.2.2). Catalysed by acyl-coenzyme A thioesterase 1/2/4: 109797737, 109802508.
Linoleoyl-CoA => Linoleate. Linoleoyl-CoA + H2O <=> CoA + Linoleate (R08177, EC 3.1.2.2). Catalysed by acyl-coenzyme A thioesterase 1/2/4: 109797737, 109802508.
(9Z,12Z,15Z)-Octadecatrienoyl-CoA => (9Z,12Z,15Z)-Octadecatrienoic acid. (9Z,12Z,15Z)-Octadecatrienoyl-CoA + H2O <=> CoA + (9Z,12Z,15Z)-Octadecatrienoic acid (R08178, EC 3.1.2.2). Catalysed by acyl-coenzyme A thioesterase 1/2/4: 109797737, 109802508.
Stearoyl-CoA => Octadecanoic acid. Stearoyl-CoA + H2O <=> CoA + Octadecanoic acid (R08174, EC 3.1.2.2). Catalysed by acyl-coenzyme A thioesterase 1/2/4: 109797737, 109802508.
Eicosanoyl-CoA => Icosanoic acid. Eicosanoyl-CoA + H2O <=> CoA + Icosanoic acid (R08175, EC 3.1.2.2). Catalysed by acyl-coenzyme A thioesterase 1/2/4: 109797737, 109802508.
(5Z,8Z,11Z,14Z,17Z)-Icosapentaenoyl-CoA => (5Z,8Z,11Z,14Z,17Z)-Icosapentaenoic acid. (5Z,8Z,11Z,14Z,17Z)-Icosapentaenoyl-CoA + H2O <=> CoA + (5Z,8Z,11Z,14Z,17Z)-Icosapentaenoic acid (R08179, EC 3.1.2.2). Catalysed by acyl-coenzyme A thioesterase 1/2/4: 109797737, 109802508.
8,11,14-Eicosatrienoyl-CoA => Dihomo-gamma-linolenate. 8,11,14-Eicosatrienoyl-CoA + H2O <=> CoA + Dihomo-gamma-linolenate (R08182, EC 3.1.2.2). Catalysed by acyl-coenzyme A thioesterase 1/2/4: 109797737, 109802508.
Arachidonyl-CoA => Arachidonate. Arachidonyl-CoA + H2O <=> CoA + Arachidonate (R08183, EC 3.1.2.2). Catalysed by acyl-coenzyme A thioesterase 1/2/4: 109797737, 109802508.

## Modules complete in this genome
Fatty acid elongation in endoplasmic reticulum (M00415)
